Organism: Algoriphagus antarcticus. Proteins placed by automatic annotation (unreviewed entries).

Sub-pathway: UDP from UMP (UMPK route)
Step 1 of 1: UMP kinase (EC 2.7.4.22). Genes: pyrH (C8N25_13219, A0A3E0D9N5)
  UMP + ATP = UDP + ADP [RHEA:24400]

Sub-pathway: CTP from UDP
Step 2 of 2: CTP synthase (glutamine hydrolyzing) (EC 6.3.4.2). Genes: pyrG (C8N25_105134, A0A3E0DY58)
  UTP + L-glutamine + ATP + H2O = CTP + L-glutamate + ADP + phosphate + 2 H(+) [RHEA:26426]
  UTP + NH4(+) + ATP = CTP + ADP + phosphate + 2 H(+) [RHEA:16597]
  L-glutamine + H2O = L-glutamate + NH4(+) [RHEA:15889]

Pathway: CTP biosynthesis via de novo pathway (pyrimidine metabolism) in Algoriphagus antarcticus.
